Streptococcus pyogenes NCTC13743

Carbohydrate-active enzymes of this genome, by CAZy family (locus or protein name [GenBank protein]).
Taxonomy ID: 1314
Lineage: cellular organisms; Bacteria; Bacillati; Bacillota; Bacilli; Lactobacillales; Streptococcaceae; Streptococcus
Glycoside Hydrolases (GH) in 22 proteins; GlycosylTransferases (GT) in 15 proteins; Polysaccharide Lyases (PL) in 4 proteins; Carbohydrate Esterases (CE) in 2 proteins; Carbohydrate-Binding Modules (CBM) in 3 proteins

GH1
  NCTC13743_00579 (GmuD) [SQG22363.1]
  NCTC13743_01381 (Bgla_2) [SQG23131.1]
  NCTC13743_01617 (LacG) [SQG23499.1]
  NCTC13743_00753 (Bgla_1) [SQG22534.1]
GH2
  NCTC13743_00587 (LacZ) [SQG22371.1]
GH13
  NCTC13743_01777 (DexS) [SQG23801.1]
  NCTC13743_01659 (DexB) [SQG23557.1]
GH18
  NCTC13743_00399 (EndoS) [SQG22198.1]
GH23
  NCTC13743_00900 [SQG22678.1]
GH25
  NCTC13743_01361 (Amid_2) [SQG23112.1]
GH32
  NCTC13743_00397 (ScrB) [SQG22196.1]
GH38
  NCTC13743_00575 (MngB) [SQG22359.1]
GH73
  NCTC13743_01131 (Mur1.2) [SQG22890.1]
  NCTC13743_00433 (Amid_1) [SQG22232.1]
  NCTC13743_01132 [SQG22891.1]
GH77
  NCTC13743_00775 (MalQ) [SQG22556.1]
GH84
  NCTC13743_00578 (HyL) [SQG22362.1]
GH88
  NCTC13743_01340 (UgL) [SQG23092.1]
GH125
  NCTC13743_00576 [SQG22360.1]
GH170
  NCTC13743_00754 [SQG22535.1]
GHnc
  NCTC13743_01838 (IsaA) [SQG23862.1]
GT2
  NCTC13743_01435 (YfdH) [SQG23227.1]
  NCTC13743_01193 (RgpbC) [SQG22949.1]
  NCTC13743_01187 [SQG22943.1]
  NCTC13743_01846 (HasA) [SQG23876.1]
  NCTC13743_01190 (HyaD) [SQG22946.1]
GT4
  NCTC13743_01430 [SQG23218.1]
  NCTC13743_01429 (YwaG) [SQG23217.1]
  NCTC13743_01194 (RgpaC) [SQG22950.1]
GT28
  NCTC13743_00639 (MurG) [SQG22422.1]
GT35
  NCTC13743_00776 (GlgP) [SQG22557.1]
GT51
  NCTC13743_01749 (PonA) [SQG23714.1]
  NCTC13743_00528 (Pbp1A) [SQG22324.1]
  NCTC13743_00152 (PbpD) [SQG21961.1]
GT81
  NCTC13743_01408 [SQG23158.1]
GT119
  NCTC13743_01355 (FtsW) [SQG23106.1]
PL8
  NCTC13743_01013 (HylA) [SQG22776.1]
PL12
  NCTC13743_01344 [SQG23096.1]
PL16
  NCTC13743_01037 [SQG22800.1]
PLnc
  NCTC13743_01259 [SQG23013.1]
CE4
  NCTC13743_00718 (DeadD) [SQG22499.1]
CE9
  NCTC13743_00494 (NagA) [SQG22291.1]
CBM41+CBM41+CBM48+GH13
  NCTC13743_01658 (PulA) [SQG23556.1]
CBM50
  NCTC13743_01480 [SQG23309.1]